Lysosome - Devosia algicola
KEGG pathway dag04142
Organism: Devosia algicola (Prokaryotes > Bacteria > Alphaproteobacteria > Devosia)
Projected from a reference pathway through KEGG orthologs, so not all of it need apply to this organism.
Class: Cellular Processes > Transport and catabolism

[Genes]
- PSQ19_03585: beta-N-acetylhexosaminidase [K12373; EC 3.2.1.52]
- PSQ19_00645: hypothetical protein [K01192; EC 3.2.1.25]
- PSQ19_05365: N(4)-(beta-N-acetylglucosaminyl)-L-asparaginase [K01444; EC 3.5.1.26]
- PSQ19_08075: formylglycine-generating enzyme family protein [K13444; EC 1.8.3.7]
